EMBL GEMs Myroides injenensis M09 0166: Purine and Pyrimidine Biosynthesis
Organism: Myroides injenensis M09 0166
22 reactions and 21 genes.
The model file names no subsystems; reactions are grouped by the subsystem or pathway that their identifiers have in BiGG, VMH, KEGG or MetaCyc, so a group may be only a fragment of its pathway.

1. Adenylosuccinate synthase, EC 6.3.4.4
   L-Aspartate + GTP + IMP → N6-(1,2-Dicarboxyethyl)-AMP + GDP + 2 H+ + Phosphate  (cytosol)
   Genes: WP_010253575.1

2. Adenylsuccinate lyase, EC 4.3.2.2
   N6-(1,2-Dicarboxyethyl)-AMP ⇌ AMP + Fumarate  (cytosol)
   Genes: WP_010255250.1

3. Adenylosuccinate lyase, EC 4.3.2.2
   (S)-2-[5-Amino-1-(5-phospho-D-ribosyl)imidazole-4-carboxamido]succinate ⇌ 5-Amino-1-(5-Phospho-D-ribosyl)imidazole-4-carboxamide + Fumarate  (cytosol)
   Genes: WP_010255250.1

4. Phosphoribosylaminoimidazolecarboxamide formyltransferase, EC 2.1.2.3
   10-Formyltetrahydrofolate + 5-Amino-1-(5-Phospho-D-ribosyl)imidazole-4-carboxamide ⇌ 5-Formamido-1-(5-phospho-D-ribosyl)imidazole-4-carboxamide + 5,6,7,8-Tetrahydrofolate  (cytosol)
   Genes: WP_010254556.1

5. IMP cyclohydrolase, EC 3.5.4.10
   H2O + IMP ⇌ 5-Formamido-1-(5-phospho-D-ribosyl)imidazole-4-carboxamide  (cytosol)
   Genes: WP_010254556.1

6. Phosphoribosylglycinamide formyltransferase, EC 2.1.2.2
   10-Formyltetrahydrofolate + N1-(5-Phospho-D-ribosyl)glycinamide ⇌ N2-Formyl-N1-(5-phospho-D-ribosyl)glycinamide + H+ + 5,6,7,8-Tetrahydrofolate  (cytosol)
   Genes: WP_010252392.1

7. Phosphoribosylformylglycinamidine synthase, EC 6.3.5.3
   ATP + N2-Formyl-N1-(5-phospho-D-ribosyl)glycinamide + L-Glutamine + H2O → ADP + 2-(Formamido)-N1-(5-phospho-D-ribosyl)acetamidine + L-Glutamate + H+ + Phosphate  (cytosol)
   Genes: WP_010251062.1

8. Phosphoribosylaminoimidazole synthase, EC 6.3.3.1
   ATP + 2-(Formamido)-N1-(5-phospho-D-ribosyl)acetamidine → ADP + 5-amino-1-(5-phospho-D-ribosyl)imidazole + 2 H+ + Phosphate  (cytosol)
   Genes: WP_010254343.1

9. Aspartate carbamoyltransferase, EC 2.1.3.2
   L-Aspartate + Carbamoyl phosphate → N-Carbamoyl-L-aspartate + H+ + Phosphate  (cytosol)
   Genes: WP_010255591.1

10. Dihydroorotase, EC 3.5.2.3
   (S)-Dihydroorotate + H2O ⇌ N-Carbamoyl-L-aspartate + H+  (cytosol)
   Genes: WP_010251243.1 or WP_010253251.1

11. CTP synthase (glutamine), EC 6.3.4.2
   ATP + L-Glutamine + H2O + UTP → ADP + CTP + L-Glutamate + 2 H+ + Phosphate  (cytosol)
   Genes: WP_010254741.1

12. Dihydoorotic acid dehydrogenase (quinone8)
   (S)-Dihydroorotate + Ubiquinone-8 → Orotate + Ubiquinol-8  (cytosol)
   Genes: WP_010255837.1

13. Orotate phosphoribosyltransferase, EC 2.4.2.10
   Orotidine 5'-phosphate + Diphosphate ⇌ Orotate + 5-Phospho-alpha-D-ribose 1-diphosphate  (cytosol)
   Genes: WP_010257529.1

14. Glutamine phosphoribosyldiphosphate amidotransferase, EC 2.4.2.14
   L-Glutamine + H2O + 5-Phospho-alpha-D-ribose 1-diphosphate → L-Glutamate + Diphosphate + 5-Phospho-beta-D-ribosylamine  (cytosol)
   Genes: WP_010252399.1

15. Phosphoribosylglycinamide synthase, EC 6.3.4.13
   ATP + Glycine + 5-Phospho-beta-D-ribosylamine ⇌ ADP + N1-(5-Phospho-D-ribosyl)glycinamide + H+ + Phosphate  (cytosol)
   Genes: WP_010250454.1

16. Dihydroorotic acid (menaquinone-8)
   (S)-Dihydroorotate + Menaquinone 8 → Menaquinol 8 + Orotate  (cytosol)
   Genes: WP_010255837.1

17. IMP dehydrogenase, EC 1.1.1.205
   H2O + IMP + NAD+ → H+ + NADH + Xanthosine 5'-phosphate  (cytosol)
   Genes: WP_010255831.1

18. GMP synthase, EC 6.3.5.2
   ATP + Ammonium + Xanthosine 5'-phosphate → AMP + GMP + 2 H+ + Diphosphate  (cytosol)
   Genes: WP_010250056.1 or WP_010250336.1

19. Guanylate kinase  GMPdATP, EC 2.7.4.8
   DATP + GMP ⇌ DADP + GDP  (cytosol)
   Genes: WP_010251211.1

20. GMP synthase, EC 6.3.5.2
   ATP + L-Glutamine + H2O + Xanthosine 5'-phosphate → AMP + L-Glutamate + GMP + 2 H+ + Diphosphate  (cytosol)
   Genes: WP_010250056.1 or WP_010250336.1

21. Orotidine-5'-phosphate decarboxylase, EC 4.1.1.23
   H+ + Orotidine 5'-phosphate → CO2 + UMP  (cytosol)
   Genes: WP_010250036.1

22. Phosphoribosylaminoimidazolesuccinocarboxamide synthase, EC 6.3.2.6
   5-amino-1-(5-phospho-D-ribosyl)imidazole-4-carboxylate + L-Aspartate + ATP → (S)-2-[5-Amino-1-(5-phospho-D-ribosyl)imidazole-4-carboxamido]succinate + ADP + H+ + Phosphate  (cytosol)
   Genes: WP_010253697.1 or WP_010256331.1